Clusters of the STRING functional association network
Organism: Phocaeicola massiliensis B84634 = Timone 84634 = DSM 17679 = JCM 13223
Each line gives the genes, then the name.

EOA55034.1, EOA55035.1, EOA55036.1, EOA55037.1, EOA55038.1 -> Regulation of carbohydrate metabolic process, and Mtb iron assimilation by chelation
EOA55568.1, EOA55569.1, EOA55570.1, EOA55571.1, EOA55572.1 -> Mixed, incl. UVR domain, and Lipoprotein transport
EOA52789.1, EOA52790.1, EOA52791.1, EOA52792.1, EOA52793.1, EOA52794.1, EOA52795.1 -> Mixed, incl. Protein of unknown function DUF3873, and PcfK-like protein
EOA55263.1, EOA55264.1, EOA55265.1, EOA55266.1, EOA55267.1, EOA55268.1, EOA55269.1, EOA55270.1, EOA55271.1, EOA55272.1, EOA55273.1, EOA55274.1, EOA55275.1, EOA55276.1, EOA55277.1, EOA55278.1, EOA55279.1, EOA55280.1, EOA55281.1, EOA55282.1 -> Mostly uncharacterized, incl. Integrase activity, and Resolvase, N terminal domain
EOA55272.1, EOA55273.1, EOA55274.1, EOA55275.1, EOA55276.1, EOA55277.1, EOA55278.1, EOA55279.1, EOA55280.1, EOA55281.1, EOA55282.1 -> Mixed, incl. Integrase activity, and Bacterial mobilisation
EOA55272.1, EOA55273.1, EOA55274.1, EOA55275.1, EOA55276.1 -> Integrase activity, and SinI-like, DNA-binding domain
EOA55266.1, EOA55267.1, EOA55268.1, EOA55269.1, EOA55270.1 -> Uncharacterized
EOA58396.1, EOA57993.1, EOA57616.1, EOA57617.1, EOA57618.1, EOA57619.1, EOA57620.1, EOA57621.1, EOA57622.1, EOA56771.1, EOA56772.1, EOA56773.1, gyrA, EOA55231.1, EOA55232.1, EOA55233.1, EOA55235.1, EOA55236.1, EOA55237.1, EOA55238.1, EOA54879.1, EOA54880.1, EOA54881.1, EOA54882.1, EOA54533.1, EOA54070.1, EOA54187.1, EOA54188.1, EOA54189.1, EOA53826.1, EOA53680.1, gyrB, EOA53496.1, EOA53497.1, EOA53498.1, EOA53499.1, EOA53500.1, EOA53501.1, EOA53074.1, EOA52612.1, EOA52613.1, EOA52617.1, EOA52618.1, EOA52619.1, EOA52823.1, EOA52912.1, EOA52913.1, EOA52914.1, EOA52444.1 -> Mixed, incl. DNA topoisomerase type II (double strand cut, ATP-hydrolyzing) activity, and Domain of unknown function DUF4143
EOA58396.1, EOA57993.1, EOA57616.1, EOA57617.1, EOA57618.1, EOA57619.1, EOA57620.1, EOA57621.1, EOA57622.1, EOA56771.1, EOA56772.1, EOA56773.1, gyrA, EOA54879.1, EOA54880.1, EOA54881.1, EOA54882.1, EOA54533.1, EOA54070.1, EOA54187.1, EOA54188.1, EOA54189.1, EOA53826.1, EOA53680.1, gyrB, EOA53496.1, EOA53497.1, EOA53498.1, EOA53499.1, EOA53500.1, EOA53501.1, EOA53074.1, EOA52612.1, EOA52613.1, EOA52617.1, EOA52618.1, EOA52619.1, EOA52912.1, EOA52913.1, EOA52914.1, EOA52444.1 -> Mixed, incl. DNA topoisomerase type II (double strand cut, ATP-hydrolyzing) activity, and DNA modification
EOA58396.1, EOA57993.1, EOA57616.1, EOA57617.1, EOA57618.1, EOA57619.1, EOA57620.1, EOA57621.1, EOA57622.1, EOA56771.1, EOA56772.1, EOA56773.1, gyrA, EOA54879.1, EOA54880.1, EOA54881.1, EOA54882.1, EOA54533.1, EOA54070.1, EOA54187.1, EOA54188.1, EOA54189.1, EOA53826.1, EOA53680.1, gyrB, EOA53074.1, EOA52612.1, EOA52613.1, EOA52617.1, EOA52618.1, EOA52619.1, EOA52912.1, EOA52913.1, EOA52914.1, EOA52444.1 -> Mixed, incl. DNA topoisomerase type II (double strand cut, ATP-hydrolyzing) activity, and Pore complex
EOA56320.1, EOA56321.1, EOA56322.1, EOA56323.1, EOA56324.1 -> Carbohydrate kinase PfkB, and Alcohol dehydrogenase-like, N-terminal
EOA58396.1, EOA57993.1, EOA57616.1, EOA57617.1, EOA57618.1, EOA57619.1, EOA57620.1, EOA57621.1, EOA57622.1, EOA56771.1, EOA56772.1, EOA56773.1, gyrA, EOA54070.1, EOA54187.1, EOA54188.1, EOA54189.1, EOA53826.1, EOA53680.1, gyrB, EOA53074.1, EOA52612.1, EOA52613.1, EOA52617.1, EOA52618.1, EOA52619.1, EOA52912.1, EOA52913.1, EOA52914.1, EOA52444.1 -> Mixed, incl. DNA topoisomerase type II (double strand cut, ATP-hydrolyzing) activity, and Pore complex
EOA58396.1, EOA57993.1, EOA56771.1, EOA56772.1, EOA56773.1, gyrA, EOA54070.1, EOA54187.1, EOA54188.1, EOA54189.1, EOA53826.1, EOA53680.1, gyrB, EOA53074.1, EOA52612.1, EOA52613.1, EOA52617.1, EOA52618.1, EOA52619.1, EOA52912.1, EOA52913.1, EOA52914.1, EOA52444.1 -> Mixed, incl. DNA topoisomerase type II (double strand cut, ATP-hydrolyzing) activity, and Pore complex
EOA58396.1, EOA57993.1, gyrA, EOA54070.1, EOA53680.1, gyrB, EOA53074.1, EOA52612.1, EOA52613.1, EOA52912.1, EOA52913.1, EOA52914.1, EOA52444.1 -> DNA topoisomerase type II (double strand cut, ATP-hydrolyzing) activity, and DDE transposase sub-family
EOA58396.1, gyrA, gyrB, EOA53074.1, EOA52444.1 -> DNA topoisomerase, type IIA-like domain superfamily
EOA57993.1, EOA54070.1, EOA53680.1, EOA52912.1, EOA52913.1, EOA52914.1 -> Mixed, incl. Transposase, IS4-like, and DDE transposase sub-family
EOA56771.1, EOA56772.1, EOA56773.1, EOA53826.1, EOA52617.1, EOA52618.1, EOA52619.1 -> Mixed, incl. Cytochrome c-like domain, and Pore complex
EOA57616.1, EOA57617.1, EOA57618.1, EOA57619.1, EOA57620.1, EOA57621.1, EOA57622.1 -> Mixed, incl. DNA topoisomerase type II (double strand cut, ATP-hydrolyzing) activity, and Nicotinate and nicotinamide metabolism
EOA54879.1, EOA54880.1, EOA54881.1, EOA54882.1, EOA54533.1 -> Lanthionine synthetase C-like, and DNA topoisomerase type II (double strand cut, ATP-hydrolyzing) activity
EOA53496.1, EOA53497.1, EOA53498.1, EOA53499.1, EOA53500.1, EOA53501.1 -> Mixed, incl. Exodeoxyribonuclease V complex, and DNA integration
EOA55231.1, EOA55232.1, EOA55233.1, EOA55235.1, EOA55236.1 -> Mixed, incl. Sporulation
EOA57829.1, EOA57830.1, EOA57831.1, EOA57833.1, EOA57834.1, EOA57835.1, EOA57836.1, EOA57837.1, EOA57838.1, EOA57544.1, EOA57545.1, EOA54947.1 -> Mixed, incl. VirE N-terminal domain, and WG containing repeat
EOA57833.1, EOA57834.1, EOA57835.1, EOA57836.1, EOA57837.1, EOA57838.1 -> Mixed, incl. WG containing repeat, and D12 class N6 adenine-specific DNA methyltransferase
EOA58060.1, EOA58077.1, nagB, EOA58079.1, EOA54727.1 -> N-acetylglucosamine metabolic process
EOA56744.1, EOA56745.1, EOA56746.1, EOA56747.1, EOA55503.1, EOA55505.1, EOA55506.1, EOA54945.1, EOA53516.1, EOA53517.1, EOA53387.1, EOA53388.1, EOA53389.1, EOA53390.1, EOA53391.1, EOA53238.1, EOA53239.1, EOA53240.1, EOA53241.1, EOA52693.1, EOA52770.1, EOA52254.1, EOA52411.1, EOA52437.1, EOA52438.1, EOA52179.1 -> Mixed, incl. PD-(D/E)XK nuclease transposase sub-family, and PD-(D/E)XK nuclease superfamily
EOA56744.1, EOA56745.1, EOA56746.1, EOA56747.1, EOA55503.1, EOA55505.1, EOA55506.1, EOA54945.1, EOA53516.1, EOA53517.1, EOA53238.1, EOA53239.1, EOA53240.1, EOA53241.1, EOA52693.1, EOA52770.1, EOA52254.1, EOA52411.1, EOA52437.1, EOA52438.1, EOA52179.1 -> Mixed, incl. PD-(D/E)XK nuclease transposase sub-family, and PD-(D/E)XK nuclease superfamily
EOA56744.1, EOA56745.1, EOA56746.1, EOA56747.1, EOA54945.1, EOA52693.1, EOA52770.1, EOA52254.1, EOA52411.1, EOA52437.1, EOA52438.1, EOA52179.1 -> Mixed, incl. PD-(D/E)XK nuclease transposase sub-family, and PD-(D/E)XK nuclease superfamily
EOA54945.1, EOA52693.1, EOA52254.1, EOA52411.1, EOA52179.1 -> Recombination-promoting nuclease RpnA, and PD-(D/E)XK nuclease superfamily
EOA55503.1, EOA55505.1, EOA55506.1, EOA53238.1, EOA53239.1, EOA53240.1, EOA53241.1 -> Mixed, incl. ATPase domain, and Nucleotidyltransferase domain
EOA53387.1, EOA53388.1, EOA53389.1, EOA53390.1, EOA53391.1 -> Mixed, incl. Double-strand break repair
EOA56994.1, rnfB, rnfC, rnfD, rnfG, rnfE, rnfA, nqrA, nqrB, nqrC, nqrD, nqrE, nqrF, EOA55546.1, EOA55547.1, EOA55011.1, EOA55012.1, EOA55013.1, EOA55014.1, mntP, EOA55016.1, EOA54654.1, EOA54658.1, EOA54659.1, EOA54391.1, EOA54393.1, EOA54409.1, EOA54413.1, EOA54414.1, EOA54415.1, EOA54416.1, EOA54417.1, EOA54418.1, EOA54419.1, EOA54197.1, EOA54198.1, EOA54199.1 -> Mixed, incl. Translocase, and Electron transfer flavoprotein domain
EOA56994.1, rnfB, rnfC, rnfD, rnfG, rnfE, rnfA, nqrA, nqrB, nqrC, nqrD, nqrE, nqrF, EOA55546.1, EOA55547.1, EOA55011.1, EOA55012.1, EOA55013.1, EOA55014.1, mntP, EOA55016.1, EOA54197.1, EOA54198.1, EOA54199.1 -> Mixed, incl. Translocase, and Transition metal ion transmembrane transporter activity
EOA56994.1, rnfB, rnfC, rnfD, rnfG, rnfE, rnfA, nqrA, nqrB, nqrC, nqrD, nqrE, nqrF, EOA55011.1, EOA55012.1, EOA55013.1, EOA55014.1, mntP, EOA55016.1 -> Translocase, and Transition metal ion transmembrane transporter activity
EOA56994.1, rnfB, rnfC, rnfD, rnfG, rnfE, rnfA, nqrA, nqrB, nqrC, nqrD, nqrE, nqrF -> Translocase
rnfB, rnfC, rnfD, rnfG, rnfE -> Electron transport
nqrA, nqrB, nqrC, nqrD, nqrE, nqrF -> Ubiquinone
EOA55011.1, EOA55012.1, EOA55013.1, EOA55014.1, mntP -> Mixed, incl. Transition metal ion transmembrane transporter activity, and Alcohol catabolic process
EOA55546.1, EOA55547.1, EOA54197.1, EOA54198.1, EOA54199.1 -> Mixed, incl. Ferric iron binding, and Electron transport chain
EOA54654.1, EOA54658.1, EOA54659.1, EOA54391.1, EOA54393.1, EOA54409.1, EOA54413.1, EOA54414.1, EOA54415.1, EOA54416.1, EOA54417.1, EOA54418.1, EOA54419.1 -> Mixed, incl. Electron transfer flavoprotein domain, and MarR-type HTH domain
EOA54413.1, EOA54414.1, EOA54415.1, EOA54416.1, EOA54417.1, EOA54418.1 -> Mixed, incl. Electron transfer flavoprotein domain, and Protein of unknown function DUF4891
